MapMan bin: Protein homeostasis > ubiquitin-proteasome system > ubiquitin-fold protein conjugation > SUMO conjugation (sumoylation) > SUMO E3 ligase activities > E3 ligase (SIZ1)
Species: Medicago truncatula
Database: MapMan bin assignment (PLAZA 5.0)
Identifier: 19.2.2.2.4.1
Parent bin: Protein homeostasis > ubiquitin-proteasome system > ubiquitin-fold protein conjugation > SUMO conjugation (sumoylation) > SUMO E3 ligase activities

Genes assigned to this bin (2):
- Medtr4g060510
- Medtr2g093730
